Organism: Prasinoderma coloniale
Source: MapMan bin assignment (PLAZA 5.0)

PPD-KIX repressor complex (1):
PRCOL_00007086

MapMan bin: RNA biosynthesis > transcriptional regulation > transcriptional repression
Identifier: 15.5.51
Parent bin: RNA biosynthesis > transcriptional regulation
Child terms with annotated genes: RNA biosynthesis > transcriptional regulation > transcriptional repression > PPD-KIX repressor complex (1)
